msmp
Organism: Xenopus tropicalis

Receptors in cell-cell communication lists:
ccr2: listed by ConnectomeDB2025; inferred from the human pair; PMID 28698550